Organism: Asanoa ferruginea. Proteins placed by automatic annotation (unreviewed entries).

Sub-pathway: L-histidine from 5-phospho-alpha-D-ribose 1-diphosphate
Step 1 of 9: ATP phosphoribosyltransferase (EC 2.4.2.17). Genes: hisG (DFJ67_4811, A0A3D9ZNH5)
  1-(5-phospho-beta-D-ribosyl)-ATP + diphosphate = 5-phospho-alpha-D-ribose 1-diphosphate + ATP [RHEA:18473]
Step 2 of 9: phosphoribosyl-ATP diphosphatase (EC 3.6.1.31). Genes: hisE (DFJ67_4812, A0A3D9ZQN5)
  1-(5-phospho-beta-D-ribosyl)-ATP + H2O = 1-(5-phospho-beta-D-ribosyl)-5'-AMP + diphosphate + H(+) [RHEA:22828]
Step 3 of 9: phosphoribosyl-AMP cyclohydrolase (EC 3.5.4.19); phosphoribosyl-ATP diphosphatase (EC 3.6.1.31). Genes: hisI (DFJ67_8149, A0A3D9ZXZ2)
  1-(5-phospho-beta-D-ribosyl)-5'-AMP + H2O = 1-(5-phospho-beta-D-ribosyl)-5-[(5-phospho-beta-D-ribosylamino)methylideneamino]imidazole-4-carboxamide [RHEA:20049]
  1-(5-phospho-beta-D-ribosyl)-ATP + H2O = 1-(5-phospho-beta-D-ribosyl)-5'-AMP + diphosphate + H(+) [RHEA:22828]
Step 4 of 9: 1-(5-phosphoribosyl)-5-[(5-phosphoribosylamino)methylideneamino]imidazole-4-carboxamide isomerase (EC 5.3.1.16). Genes: hisA (DFJ67_8165, A0A3E0A0W7)
  1-(5-phospho-beta-D-ribosyl)-5-[(5-phospho-beta-D-ribosylamino)methylideneamino]imidazole-4-carboxamide = 5-[(5-phospho-1-deoxy-D-ribulos-1-ylimino)methylamino]-1-(5-phospho-beta-D-ribosyl)imidazole-4-carboxamide [RHEA:15469]
Step 5 of 9: imidazole glycerol-phosphate synthase (EC 4.3.2.10). Genes: hisF (DFJ67_8164, A0A3D9ZZJ3)
  5-[(5-phospho-1-deoxy-D-ribulos-1-ylimino)methylamino]-1-(5-phospho-beta-D-ribosyl)imidazole-4-carboxamide + L-glutamine = D-erythro-1-(imidazol-4-yl)glycerol 3-phosphate + 5-amino-1-(5-phospho-beta-D-ribosyl)imidazole-4-carboxamide + L-glutamate + H(+) [RHEA:24793]
Step 5 of 9: imidazole glycerol-phosphate synthase (EC 4.3.2.10); glutaminase (EC 3.5.1.2). Genes: hisH (DFJ67_8167, A0A3D9ZY52)
  5-[(5-phospho-1-deoxy-D-ribulos-1-ylimino)methylamino]-1-(5-phospho-beta-D-ribosyl)imidazole-4-carboxamide + L-glutamine = D-erythro-1-(imidazol-4-yl)glycerol 3-phosphate + 5-amino-1-(5-phospho-beta-D-ribosyl)imidazole-4-carboxamide + L-glutamate + H(+) [RHEA:24793]
  L-glutamine + H2O = L-glutamate + NH4(+) [RHEA:15889]
Step 6 of 9: imidazoleglycerol-phosphate dehydratase (EC 4.2.1.19). Genes: hisB (DFJ67_8169, A0A3D9ZY20)
  D-erythro-1-(imidazol-4-yl)glycerol 3-phosphate = 3-(imidazol-4-yl)-2-oxopropyl phosphate + H2O [RHEA:11040]
Step 7 of 9: histidinol-phosphate transaminase (EC 2.6.1.9). Genes: hisC (DFJ67_8170, A0A3D9ZY10)
  L-histidinol phosphate + 2-oxoglutarate = 3-(imidazol-4-yl)-2-oxopropyl phosphate + L-glutamate [RHEA:23744]
Step 8 of 9: histidinol-phosphatase (EC 3.1.3.15). Genes: DFJ67_3214 (A0A3D9ZJ04), DFJ67_2112 (A0A3D9ZJQ3), DFJ67_6185 (A0A3D9ZSF3)
  L-histidinol phosphate + H2O = L-histidinol + phosphate [RHEA:14465]
Step 9 of 9: histidinol dehydrogenase (EC 1.1.1.23). Genes: hisD (DFJ67_8171, A0A3D9ZYK5)
  L-histidinol + 2 NAD(+) + H2O = L-histidine + 2 NADH + 3 H(+) [RHEA:20641]

Not placed at a step:
Other members. Genes: DFJ67_1502 (A0A3D9ZI49)

Pathway: L-histidine biosynthesis (amino-acid biosynthesis) in Asanoa ferruginea.
